Organism: Mannheimia granulomatis. Proteins placed by automatic annotation (unreviewed entries).

Sub-pathway: dimethylallyl diphosphate from (2E)-4-hydroxy-3-methylbutenyl diphosphate
Step 1 of 1: 4-hydroxy-3-methylbut-2-enyl diphosphate reductase (EC 1.17.7.4). Genes: ispH (AK33_05970, A0A011NCV3)
  dimethylallyl diphosphate + 2 oxidized [2Fe-2S]-[ferredoxin] + H2O = (2E)-4-hydroxy-3-methylbut-2-enyl diphosphate + 2 reduced [2Fe-2S]-[ferredoxin] + 2 H(+) [RHEA:24825]
  isopentenyl diphosphate + 2 oxidized [2Fe-2S]-[ferredoxin] + H2O = (2E)-4-hydroxy-3-methylbut-2-enyl diphosphate + 2 reduced [2Fe-2S]-[ferredoxin] + 2 H(+) [RHEA:24488]

Pathway: dimethylallyl diphosphate biosynthesis (isoprenoid biosynthesis) in Mannheimia granulomatis.
